AGORA2 Enterococcus gilvus ATCC BAA 350: Ubiquinone and other terpenoid-quinone biosynthesis
Organism: Enterococcus gilvus ATCC BAA 350
12 reactions and 2 genes.

1. R04987 (NOPHMO), EC 1.14.13.-
   2-Octaprenylphenol + proton + Nicotinamide adenine dinucleotide phosphate - reduced + O2 => 2-Octaprenyl-6-hydroxyphenol + Water + Nicotinamide adenine dinucleotide phosphate  (cytosol)
   Genes: UKC_RS07725

2. 2-octaprenyl-6-methoxyphenol hydroxylase (anaerobic) (OMPHHX3), EC 1.14.13.-
   2-Octaprenyl-6-methoxyphenol + 2 ATP + 3 Water + Nicotinamide adenine dinucleotide => 2-Octaprenyl-6-methoxy-1,4-benzoquinol + 2 ADP + 3 proton + Nicotinamide adenine dinucleotide - reduced + 2 hydrogenphosphate  (cytosol)

3. 2-Octaprenyl-6-methoxy-benzoquinol methylase (OMBZLM), EC 2.1.1.201
   2-Octaprenyl-6-methoxy-1,4-benzoquinol + S-Adenosyl-L-methionine => 2-Octaprenyl-3-methyl-6-methoxy- 1,4-benzoquinol + S-Adenosyl-L-homocysteine + proton  (cytosol)

4. 2-Octaprenyl-3-methyl-6-methoxy-1,4-benzoquinol hydroxylase (anaerobic) (OMMBLHX3), EC 1.14.13.-
   2-Octaprenyl-3-methyl-6-methoxy- 1,4-benzoquinol + 2 ATP + 3 Water + Nicotinamide adenine dinucleotide => 2-Octaprenyl-3-methyl-5-hydroxy-6-methoxy-1,4-benzoquinol + 2 ADP + 3 proton + Nicotinamide adenine dinucleotide - reduced + 2 hydrogenphosphate  (cytosol)

5. 3-Dimethylubiquinonol 3-methyltransferase (DMQMT), EC 2.1.1.64
   2-Octaprenyl-3-methyl-5-hydroxy-6-methoxy-1,4-benzoquinol + S-Adenosyl-L-methionine => S-Adenosyl-L-homocysteine + proton + Ubiquinol-8  (cytosol)

6. S-adenosylmethione:2-demthylmenaquinone methyltransferase (menaquinone 7), reversed (AMMQT7rev), EC 2.1.1.163
   S-Adenosyl-L-homocysteine + proton + Menaquinone 7 => 2-Demethylmenaquinone 7 + S-Adenosyl-L-methionine  (cytosol)

7. 1,4-dihydroxy-2-naphthoate polyprenyltransferase (DHNAOT7), EC 2.5.1.74
   2-Demethylmenaquinone 7 + Carbon dioxide + Nicotinamide adenine dinucleotide - reduced + Diphosphate => 1,4-Dihydroxy-2-naphthoate + all-trans-Heptaprenyl diphosphate + Nicotinamide adenine dinucleotide  (cytosol)

8. 1,4-dihydroxy-2-naphthoate octaprenyltransferase (DHNAOT4), EC 2.5.1.74
   1,4-Dihydroxy-2-naphthoate + proton + all-trans-Octaprenyl diphosphate => 2-Demethylmenaquinol 8 + Carbon dioxide + Diphosphate  (cytosol)

9. S-adenosylmethione:2-demthylmenaquinole methyltransferase (menaquinone 8) (AMMQLT8), EC 2.1.1.163
   2-Demethylmenaquinol 8 + S-Adenosyl-L-methionine => S-Adenosyl-L-homocysteine + proton + Menaquinol 8  (cytosol)

10. 2-heptaprenyl-1,4-naphthoquinone methyltransferase (EC 2.1.1.163) (PHYQS), EC 2.1.1.-
   S-Adenosyl-L-methionine + Demethylphylloquinone <=> S-Adenosyl-L-homocysteine + proton + phylloquinone  (cytosol)
   Genes: UKC_RS02450

11. S-adenosylmethione:2-demthylmenaquinone methyltransferase (menaquinone 8) (AMMQT8)
   2-Demethylmenaquinone 8 + S-Adenosyl-L-methionine => S-Adenosyl-L-homocysteine + proton + Menaquinone 8  (cytosol)
   Genes: UKC_RS02450

12. 2-Octaprenylphenol hydroxylase (anaerobic) (OPHHX3)
   2-Octaprenylphenol + 2 ATP + 3 Water + Nicotinamide adenine dinucleotide => 2-Octaprenyl-6-hydroxyphenol + 2 ADP + 3 proton + Nicotinamide adenine dinucleotide - reduced + 2 hydrogenphosphate  (cytosol)